CTP biosynthesis via salvage pathway in Caldithrix abyssi DSM 13497

Class: Pyrimidine metabolism. Proteins placed by automatic annotation (unreviewed entries).

Sub-pathway: CTP from cytidine
Step 1 of 3: uridine/cytidine kinase (EC 2.7.1.48). Genes: udk (Calab_0823, H1XU18)
  uridine + ATP = UMP + ADP + H(+) [RHEA:16825]
  cytidine + ATP = CMP + ADP + H(+) [RHEA:24674]
